Urea cycle in Daphoenositta chrysoptera

Class: Nitrogen metabolism. Proteins placed by automatic annotation (unreviewed entries).

Other members. Genes: Otc (DAPCHR_R13141, A0A7K6G4G5)
